Hydrogen sulfide biosynthesis in Paracoccus yeei

Class: Sulfur metabolism. Proteins placed by automatic annotation (unreviewed entries).

Sub-pathway: sulfite from sulfate
Step 1 of 3: sulfate adenylyltransferase (EC 2.7.7.4); adenylyl-sulfate kinase (EC 2.7.1.25). Genes: cysC (A6J80_15670, A0A1V0GUR9)
  sulfate + ATP + H(+) = adenosine 5'-phosphosulfate + diphosphate [RHEA:18133]
  adenosine 5'-phosphosulfate + ATP = 3'-phosphoadenylyl sulfate + ADP + H(+) [RHEA:24152]
